SMC6: predicted functional interactions
Reactome functional interaction network. Organism: Homo sapiens.

SMC6 has a predicted functional interaction (classifier score) with ATAD5 (0.89), EME1 (0.88), GEN1 (0.90), IRF4 (0.91), RAD18 (0.92), SMARCA5 (0.92), SMC2 (0.92), TIMELESS (0.90), TP53BP1 (0.89).